Chromatin organisation > post-translational histone modification > histone lysine methylation > class-I histone methyltransferase activities > PRC2 histone methylation complex > associated protein factors > PRC2-recruiting factor (TRB)
Secale cereale, MapMan bin assignment (PLAZA 5.0)

Identifier: 12.3.3.2.1.2.1
Parent bin: Chromatin organisation > post-translational histone modification > histone lysine methylation > class-I histone methyltransferase activities > PRC2 histone methylation complex > associated protein factors

Genes assigned to this bin (7):
GWHGASIY028106, GWHGASIY024360, GWHGASIY024288, GWHGASIY043205, GWHGASIY015073, GWHGASIY015142, GWHGASIY024351
